Organism: Obba rivulosa. Proteins placed by automatic annotation (unreviewed entries).

Sub-pathway: L-histidine from 5-phospho-alpha-D-ribose 1-diphosphate
Step 1 of 9: ATP phosphoribosyltransferase (EC 2.4.2.17). Genes: OBBRIDRAFT_790835 (A0A8E2DMI1)
  1-(5-phospho-beta-D-ribosyl)-ATP + diphosphate = 5-phospho-alpha-D-ribose 1-diphosphate + ATP [RHEA:18473]
Step 3 of 9: phosphoribosyl-AMP cyclohydrolase (EC 3.5.4.19); phosphoribosyl-ATP diphosphatase (EC 3.6.1.31); histidinol dehydrogenase (EC 1.1.1.23). Genes: OBBRIDRAFT_770512 (A0A8E2DQZ2)
  1-(5-phospho-beta-D-ribosyl)-5'-AMP + H2O = 1-(5-phospho-beta-D-ribosyl)-5-[(5-phospho-beta-D-ribosylamino)methylideneamino]imidazole-4-carboxamide [RHEA:20049]
  1-(5-phospho-beta-D-ribosyl)-ATP + H2O = 1-(5-phospho-beta-D-ribosyl)-5'-AMP + diphosphate + H(+) [RHEA:22828]
  L-histidinol + 2 NAD(+) + H2O = L-histidine + 2 NADH + 3 H(+) [RHEA:20641]
Step 4 of 9: 1-(5-phosphoribosyl)-5-[(5-phosphoribosylamino)methylideneamino]imidazole-4-carboxamide isomerase (EC 5.3.1.16). Genes: OBBRIDRAFT_813912 (A0A8E2ANU0)
  1-(5-phospho-beta-D-ribosyl)-5-[(5-phospho-beta-D-ribosylamino)methylideneamino]imidazole-4-carboxamide = 5-[(5-phospho-1-deoxy-D-ribulos-1-ylimino)methylamino]-1-(5-phospho-beta-D-ribosyl)imidazole-4-carboxamide [RHEA:15469]
Step 5 of 9: imidazole glycerol-phosphate synthase (EC 4.3.2.10); glutaminase (EC 3.5.1.2). Genes: OBBRIDRAFT_744038 (A0A8E2DV03)
  5-[(5-phospho-1-deoxy-D-ribulos-1-ylimino)methylamino]-1-(5-phospho-beta-D-ribosyl)imidazole-4-carboxamide + L-glutamine = D-erythro-1-(imidazol-4-yl)glycerol 3-phosphate + 5-amino-1-(5-phospho-beta-D-ribosyl)imidazole-4-carboxamide + L-glutamate + H(+) [RHEA:24793]
  L-glutamine + H2O = L-glutamate + NH4(+) [RHEA:15889]
Step 6 of 9: imidazoleglycerol-phosphate dehydratase (EC 4.2.1.19). Genes: OBBRIDRAFT_763110 (A0A8E2AIS3)
  D-erythro-1-(imidazol-4-yl)glycerol 3-phosphate = 3-(imidazol-4-yl)-2-oxopropyl phosphate + H2O [RHEA:11040]
Step 8 of 9: histidinol-phosphatase (EC 3.1.3.15). Genes: OBBRIDRAFT_834708 (A0A8E2AZ12)
  L-histidinol phosphate + H2O = L-histidinol + phosphate [RHEA:14465]

Pathway: L-histidine biosynthesis (amino-acid biosynthesis) in Obba rivulosa.
